# Protein translocation > nucleus > nucleocytoplasmic transport > nuclear pore complex (NPC) > transmembrane ring

Organism: Actinidia chinensis
Source: MapMan bin assignment (PLAZA 5.0)

Protein translocation > nucleus > nucleocytoplasmic transport > nuclear pore complex (NPC) > transmembrane ring > nucleoporin (NDC1) (1):
- Actinidia37370

Identifier: 23.5.1.1.4
Parent bin: Protein translocation > nucleus > nucleocytoplasmic transport > nuclear pore complex (NPC)
Child terms with annotated genes: Protein translocation > nucleus > nucleocytoplasmic transport > nuclear pore complex (NPC) > transmembrane ring > nucleoporin (NDC1) (1)
